Organism: Corchorus capsularis
Source: CcapsularisCyc enzyme list, placed on PMN pathways by enzyme name (computationally predicted pathway/genome database)

Reactions in order:
1. coenzyme A + a [pyruvate dehydrogenase E2 protein] N6-S-acetyldihydrolipoyl-L-lysine => acetyl-CoA + a [pyruvate dehydrogenase E2 protein] N6-dihydrolipoyl-L-lysine (EC 2.3.1.12)
   enzyme: lipoate acetyltransferase, encoded by CCACVL1_20965, CCACVL1_22140, CCACVL1_15805, CCACVL1_15806, CCACVL1_07434, CCACVL1_18692, CCACVL1_18687, CCACVL1_22600
   follows step 3
2. a [pyruvate dehydrogenase E2 protein] N6-dihydrolipoyl-L-lysine + NAD+ => a [pyruvate dehydrogenase E2 protein] N6-lipoyl-L-lysine + NADH + H+ (EC 1.8.1.4)
   enzyme: dihydrolipoamide dehydrogenase, encoded by CCACVL1_19071, CCACVL1_28557, CCACVL1_08047, CCACVL1_28645
3. pyruvate + a [pyruvate dehydrogenase E2 protein] N6-lipoyl-L-lysine + H+ => a [pyruvate dehydrogenase E2 protein] N6-S-acetyldihydrolipoyl-L-lysine + CO2 (EC 1.2.4.1)
   enzyme: pyruvate:[dihydrolipoyllysine-residue acetyltransferase]-lipoyllysine 2-oxidoreductase, encoded by CCACVL1_25858, CCACVL1_21960, CCACVL1_18998, CCACVL1_02950, CCACVL1_22320

Genes (17): CCACVL1_20965, CCACVL1_22140, CCACVL1_15805, CCACVL1_15806, CCACVL1_07434, CCACVL1_18692, CCACVL1_18687, CCACVL1_22600, CCACVL1_19071, CCACVL1_28557, CCACVL1_08047, CCACVL1_28645, CCACVL1_25858, CCACVL1_21960, CCACVL1_18998, CCACVL1_02950, CCACVL1_22320

Pathway name: pyruvate decarboxylation to acetyl CoA

Identifier: PYRUVDEHYD-PWY
Synonyms: pyruvate dehydrogenase complex; acetyl-CoA biosynthesis I (pyruvate dehydrogenase complex); pyruvic acid decarboxylation to acetyl CoA; pyruvate dehydrogenase system
Pathway class: Acetyl-CoA Biosynthesis; Carboxylic Acid Degradation
Part of: superpathway of acetyl-CoA biosynthesis; superpathway of cytosolic glycolysis (plants), pyruvate dehydrogenase and TCA cycle
Linked pathways: pyruvate -> Glycolysis; acetyl-CoA -> TCA cycle
Evidence in the reference record: experimental

Summary (from the reference record of this pathway):
General Information: 2-Oxo acid dehydrogenase complexes convert 2-oxo acids to the corresponding acyl-CoA derivatives in an irreversible reaction. Five members of this family are known at present, including the pyruvate dehydrogenase complex, the 2-oxoglutarate dehydrogenase complex, the branched-chain α-keto acid dehydrogenase complex, the glycine dehydrogenase complex, and the acetoin dehydrogenase complex. The 2-oxo acid dehydrogenase complexes share a common structure. They consist of three main components, namely a 2-oxo acid dehydrogenase (E1), a dihydrolipoamide acyltransferase (E2), and dihydrolipoamide dehydrogenase (E3). Plants have two forms of pyruvate dehydrogenase complex, one in the plastid and the other in the mitochondrion. The two complexes have distinct physiological roles. The plastid pyruvate dehydrogenase complex provides the main acetyl-CoA source for de novo fatty acid biosynthesis (fatty acid biosynthesis initiation I). The mitochondrial complex provides acetyl-CoA for the TCA cycle II (plants and fungi) cycle and NADH for oxidative phosphorylation. Both complexes are feedback inhibited by acetyl-CoA and NADH. However the two complexes differ in other aspects of enzyme characteristics. The mitochondrial complex but not the plastid one is regulated by phosphorylation. The plastid complex requires higher Mg2+ concentration and more alkaline pH for maximal enzyme activity [PMID 12631264].
